MapMan bin: Cell cycle organisation > organelle division > plastid division > peptidoglycan system > UDP-N-acetylmuramic acid pentapeptide formation > enzyme MurE
Species: Davidia involucrata
Database: MapMan bin assignment (PLAZA 5.0)
Identifier: 13.6.1.8.2.3
Parent bin: Cell cycle organisation > organelle division > plastid division > peptidoglycan system > UDP-N-acetylmuramic acid pentapeptide formation

Genes assigned to this bin (1):
- Dinv38934
